Organism: Oceanisphaera profunda. Proteins placed by automatic annotation (unreviewed entries).

Member: N-acetylmuramic acid 6-phosphate etherase (EC 4.2.1.126). Genes: murQ (CBP31_08265, A0A1Y0D616)
  N-acetyl-D-muramate 6-phosphate + H2O = N-acetyl-D-glucosamine 6-phosphate + (R)-lactate [RHEA:26410]

Pathway: N-acetylmuramate degradation (amino-sugar metabolism) in Oceanisphaera profunda.
